A KEGG organism pathway
Organism: Pochonia chlamydosporia (Eukaryotes > Fungi > Ascomycetes > Sordariomycetes)
The steps and any description are KEGG's general ones. This genome's genes are matched to them by orthology.
Only part of this genome's gene assignments is listed here.

[Reaction sequence 1]
(1) Formaldehyde => Glycerone. D-Xylulose 5-phosphate + Formaldehyde <=> D-Glyceraldehyde 3-phosphate + Glycerone (R01440, EC 2.2.1.3). Catalysed by dihydroxyacetone synthase: VFPPC_05404.
(2) Glycerone => Glycerone phosphate. ATP + Glycerone <=> ADP + Glycerone phosphate (R01011, EC 2.7.1.29). Catalysed by triose/dihydroxyacetone kinase / FAD-AMP lyase (cyclizing): VFPPC_03185, VFPPC_05893, VFPPC_08304, VFPPC_08312.
(3) Glycerone phosphate <=> D-Fructose 1,6-bisphosphate. D-Fructose 1,6-bisphosphate <=> Glycerone phosphate + D-Glyceraldehyde 3-phosphate (R01068, EC 4.1.2.13). Catalysed by fructose-bisphosphate aldolase, class II: VFPPC_05083, VFPPC_05459, VFPPC_08314.
(4) D-Fructose 1,6-bisphosphate => D-Fructose 6-phosphate. D-Fructose 1,6-bisphosphate + H2O <=> D-Fructose 6-phosphate + Orthophosphate (R00762, EC 3.1.3.11). Catalysed by fructose-1,6-bisphosphatase I: VFPPC_01646.

[Reaction sequence 2 (genes listed for only part of it)]
(1) 3-Phospho-D-glycerate => 3-Phosphonooxypyruvate. 3-Phospho-D-glycerate + NAD+ <=> 3-Phosphonooxypyruvate + NADH + H+ (R01513, EC 1.1.1.95). Catalysed by D-3-phosphoglycerate dehydrogenase / 2-oxoglutarate reductase: VFPPC_01563, VFPPC_09781.
(2) 3-Phosphonooxypyruvate => O-Phospho-L-serine. Reaction R04173.
(3) O-Phospho-L-serine => L-Serine. O-Phospho-L-serine + H2O <=> L-Serine + Orthophosphate (R00582, EC 3.1.3.3). Catalysed by phosphoserine phosphatase: VFPPC_08624.

[Further reactions]
  Glycine => L-Serine. 5,10-Methylenetetrahydrofolate + Glycine + H2O <=> Tetrahydrofolate + L-Serine (R00945, EC 2.1.2.1). Catalysed by glycine hydroxymethyltransferase: VFPPC_07465, VFPPC_16041.
  L-Serine => Hydroxypyruvate. L-Serine + Glyoxylate <=> Hydroxypyruvate + Glycine (R00588, EC 2.6.1.45). Catalysed by alanine-glyoxylate transaminase / serine-glyoxylate transaminase / serine-pyruvate transaminase: VFPPC_12954.
  2-Phospho-D-glycerate <=> Phosphoenolpyruvate. 2-Phospho-D-glycerate <=> Phosphoenolpyruvate + H2O (R00658, EC 4.2.1.11). Catalysed by enolase 1/2/3: VFPPC_05493, VFPPC_14899.
  Acetate <=> Acetyl phosphate. ATP + Acetate <=> ADP + Acetyl phosphate (R00315, EC 2.7.2.1). Catalysed by acetate kinase: VFPPC_13862.
  Acetate <=> Acetyl-CoA. ATP + Acetate + CoA <=> AMP + Diphosphate + Acetyl-CoA (R00235, EC 6.2.1.1). Catalysed by acetyl-CoA synthetase: VFPPC_00799.
  D-Fructose 6-phosphate => D-Fructose 1,6-bisphosphate. ATP + D-Fructose 6-phosphate <=> ADP + D-Fructose 1,6-bisphosphate (R00756, EC 2.7.1.11). Catalysed by 6-phosphofructokinase 1: VFPPC_08600.
  L-Serine => 5,10-Methylenetetrahydromethanopterin. L-Serine + 5,6,7,8-Tetrahydromethanopterin <=> 5,10-Methylenetetrahydromethanopterin + Glycine + H2O (R09099, EC 2.1.2.1). Catalysed by glycine hydroxymethyltransferase: VFPPC_07465, VFPPC_16041.
  2-Phospho-D-glycerate <=> 3-Phospho-D-glycerate (R01518, EC 5.4.2.12). Catalysed by 2,3-bisphosphoglycerate-independent phosphoglycerate mutase: VFPPC_07973.
  Formate => CO2. Formate + NAD+ <=> H+ + CO2 + NADH (R00519, EC 1.17.1.9). Catalysed by formate dehydrogenase: VFPPC_05974.
  Pyruvate => Phosphoenolpyruvate. ATP + Pyruvate + H2O <=> AMP + Phosphoenolpyruvate + Orthophosphate (R00199, EC 2.7.9.2). Catalysed by pyruvate, water dikinase: VFPPC_03902.
  S-(Hydroxymethyl)glutathione => S-Formylglutathione. S-(Hydroxymethyl)glutathione + NAD+ <=> S-Formylglutathione + NADH + H+ (R06983, EC 1.1.1.284). Catalysed by S-(hydroxymethyl)glutathione dehydrogenase / alcohol dehydrogenase: VFPPC_18103.
  S-Formylglutathione => Formate. S-Formylglutathione + H2O <=> Formate + Glutathione (R00527, EC 3.1.2.12). Catalysed by S-formylglutathione hydrolase: VFPPC_02596.
  Methanol => Formaldehyde. Methanol + Oxygen <=> Formaldehyde + Hydrogen peroxide (R00608, EC 1.1.3.13). Catalysed by alcohol oxidase: VFPPC_14802.

This pathway is Methane metabolism - Pochonia chlamydosporia.
KEGG pathway pchm00680
Class: Metabolism > Energy metabolism

[Modules complete in this genome]
  Formaldehyde assimilation, xylulose monophosphate pathway (M00344)
